RNA processing > RNA 3'-end processing > mRNA polyadenylation > Cleavage Stimulatory Factor (CstF) complex > component CstF64/Rna15
Cardamine hirsuta, MapMan bin assignment (PLAZA 5.0)

Identifier: 16.3.1.3.2
Parent bin: RNA processing > RNA 3'-end processing > mRNA polyadenylation > Cleavage Stimulatory Factor (CstF) complex

Genes assigned to this bin (1):
- CARHR290980
